Tetrahydrofolate biosynthesis in Helicobacter ailurogastricus

Class: Cofactor biosynthesis. Proteins placed by automatic annotation (unreviewed entries).

Other members. Genes: HAL011_14810 (A0A0K2X7V0), HAL011_00630 (A0A0K2XF20)
